# Protein biosynthesis > organellar translation machinery > plastidial ribosome biogenesis > plastidial ribosome-associated proteome > circularly permuted GTPase *(NOA1)

Organism: Solanum tuberosum
Source: MapMan bin assignment (Mercator4 v7, UniTato)

Genes assigned to this bin (1):
- Soltu.DM.03G014910

Identifier: 17.6.2.4.10
Parent bin: Protein biosynthesis > organellar translation machinery > plastidial ribosome biogenesis > plastidial ribosome-associated proteome
